Organism: Oryza nivara
Source: OnivaraCyc enzyme list, placed on PMN pathways by enzyme name (computationally predicted pathway/genome database)

Reactions in order:
1. H+ + nitrate + NADH => nitrite + H2O + NAD+ (EC 1.7.1.1)
   enzyme: nitrate reductase, encoded by ONIVA08G19470, ONIVA08G19500, ONIVA02G36130
2. nitrite + 6 reduced ferredoxin [iron-sulfur] cluster + 8 H+ => ammonium + 2 H2O + 6 oxidized ferredoxin [iron-sulfur] cluster (EC 1.7.7.1)
   enzyme: ferredoxin--nitrite reductase, encoded by ONIVA01G17600, ONIVA01G17630, ONIVA01G17640, ONIVA01G11740, ONIVA02G33460
3. ammonium + L-glutamate + ATP => H+ + L-glutamine + ADP + phosphate (EC 6.3.1.2)
   enzyme: glutamine synthetase, encoded by ONIVA06G01100, ONIVA04G26720, ONIVA10G11450, ONIVA03G33060, ONIVA01G37870

Genes (13): ONIVA08G19470, ONIVA08G19500, ONIVA02G36130, ONIVA01G17600, ONIVA01G17630, ONIVA01G17640, ONIVA01G11740, ONIVA02G33460, ONIVA06G01100, ONIVA04G26720, ONIVA10G11450, ONIVA03G33060, ONIVA01G37870

This is the pathway nitrate reduction II (assimilatory)

Identifier: PWY-381
Synonyms: nitrate assimilation
Pathway class: Nitrate Reduction
Evidence in the reference record: computational

Summary (from the reference record of this pathway):
In plants, nitrate is an important source of nitrogen. Nitrate assimilation begins with the uptake of nitrate from the soil by the root. Root epidermal and cortical cells are the first to actively transport nitrate into their cytosols. Nitrate then crosses the endodermis of the root and is released into the xylem. After long distance transport up the xylem, nitrate is again actively transported into the cells of the leaf. Once in the cell, nitrate can be stored in the vacuole (due to toxicity) or reduced to nitrite by the enzyme nitrate reductase (NR). Nitrite is transported into the chloroplast, where it is reduced to ammonia by nitrite reductase (NiR). The final step of the pathway is the incorporation of ammonia into glutamine by glutamine synthetase.
